# Protein degradation > peptide tagging > Ubiquitin (UBQ)-anchor addition (ubiquitylation) > UBQ-ligase E3 activities > RING-domain E3 ligase activities

Organism: Arabidopsis thaliana
Source: MapMan bin assignment (Mercator4 X4, Ensembl Plants 39)

Protein degradation > peptide tagging > Ubiquitin (UBQ)-anchor addition (ubiquitylation) > UBQ-ligase E3 activities > RING-domain E3 ligase activities > RING-C2-type E3 ligase (3):
- AT5G62910 (RING/U-box superfamily protein)
- AT3G48070 (RING/U-box superfamily protein)
- AT1G74870 (RING/U-box superfamily protein)

Protein degradation > peptide tagging > Ubiquitin (UBQ)-anchor addition (ubiquitylation) > UBQ-ligase E3 activities > RING-domain E3 ligase activities > RING-HCa-type E3 ligase (31):
AIRP2, AT1G13195, AT1G19310, AT1G24440, AT1G67800, AT1G69330, AT1G74370, AT1G74990, AT2G23780, AT2G42030, AT2G44410, AT3G29270, AT3G47160, AT3G58030, AT5G58787, DAL1, HUB1, HUB2, RGLG1, RGLG2, RGLG3, RGLG4, RMA1, RMA2, RMA3,
SPL2, XBAT31, XBAT32, XBAT34, XBAT35, ZCF61

Protein degradation > peptide tagging > Ubiquitin (UBQ)-anchor addition (ubiquitylation) > UBQ-ligase E3 activities > RING-domain E3 ligase activities > RING-HCb-type E3 ligase (14):
- ARI1 (RING/U-box superfamily protein)
- ARI10 (RING/U-box superfamily protein)
- ARI11 (RING/U-box superfamily protein)
- ARI12 (RING/U-box superfamily protein)
- ARI13 (RING/U-box superfamily protein)
- ARI14 (IBR domain-containing protein)
- ARI15 (RING/U-box superfamily protein)
- ARI16 (IBR domain-containing protein)
- ARI2 (RING/U-box superfamily protein)
- ARI3 (RING/U-box superfamily protein)
- ARI4 (IBR domain containing protein)
- ARI5 (RING/U-box superfamily protein)
- ARI7 (IBR domain-containing protein)
- ARI9 (RING/U-box superfamily protein)

Protein degradation > peptide tagging > Ubiquitin (UBQ)-anchor addition (ubiquitylation) > UBQ-ligase E3 activities > RING-domain E3 ligase activities > RING-H2-type E3 ligase (229):
AIP2, AIRP1, AT1G04360, AT1G04790, AT1G08050, AT1G12760, AT1G14200, AT1G17970, AT1G18760, AT1G18770, AT1G18780, AT1G20823, AT1G21960, AT1G22670, AT1G23980, AT1G24580, AT1G26800, AT1G28040, AT1G33480, AT1G35330, AT1G35625, AT1G35630, AT1G45180, AT1G49200, AT1G49210,
AT1G49220, AT1G49230, AT1G49850, AT1G51930, AT1G53010, AT1G53190, AT1G53820, AT1G55530, AT1G57730, AT1G60360, AT1G63170, AT1G63840, AT1G67180, AT1G67856, AT1G68180, AT1G69085, AT1G71980, AT1G72200, AT1G72220, AT1G73760, AT1G74410, AT1G74620, AT1G80400, AT2G03000, AT2G15260,
AT2G15580, AT2G18670, AT2G20030, AT2G24480, AT2G25410, AT2G27940, AT2G28920, AT2G29840, AT2G34000, AT2G34990, AT2G35420, AT2G35910, AT2G37150, AT2G37580, AT2G38970, AT2G42350, AT2G42360, AT2G44330, AT2G44578, AT2G44581, AT2G46160, AT2G46493, AT2G46494, AT2G46495, AT2G47560,
AT3G02290, AT3G02340, AT3G03550, AT3G05545, AT3G10815, AT3G10910, AT3G11110, AT3G13228, AT3G13430, AT3G14320, AT3G15070, AT3G15740, AT3G18773, AT3G18930, AT3G19950, AT3G20395, AT3G28620, AT3G30460, AT3G43430, AT3G47180, AT3G48030, AT3G51325, AT3G54780, AT3G56580, AT3G58720,
AT3G60080, AT3G60966, AT3G61180, AT3G61550, AT4G00305, AT4G05350, AT4G09100, AT4G09110, AT4G09120, AT4G09130, AT4G09560, AT4G10150, AT4G10160, AT4G11680, AT4G12140, AT4G12150, AT4G12190, AT4G12210, AT4G13490, AT4G15975, AT4G17245, AT4G17920, AT4G18110, AT4G24015, AT4G26400,
AT4G26580, AT4G28890, AT4G30370, AT4G30400, AT4G31450, AT4G32600, AT4G33565, AT4G35840, AT4G38140, AT4G40070, AT5G01880, AT5G01960, AT5G01980, AT5G05280, AT5G05530, AT5G05910, AT5G06490, AT5G07040, AT5G07225, AT5G08139, AT5G10650, AT5G15790, AT5G15820, AT5G17600, AT5G20885,
AT5G24870, AT5G36001, AT5G37200, AT5G37230, AT5G37250, AT5G37270, AT5G37280, AT5G38895, AT5G40250, AT5G41350, AT5G41400, AT5G41430, AT5G41440, AT5G41450, AT5G42200, AT5G42940, AT5G43200, AT5G43420, AT5G45290, AT5G46650, AT5G47610, AT5G52140, AT5G52150, AT5G52155, AT5G53110,
AT5G53910, AT5G54990, AT5G55970, AT5G57750, AT5G60710, AT5G60820, AT5G66070, AT5G67120, ATCRT1, ATL15, ATL1F, ATL2, ATL3, ATL4, ATL43, ATL4H, ATL5, ATL6, ATL63, ATL8, ATL9, BB, BRIZ1, BRIZ2, CIP8,
CNI1, DEP, DNF, Hrd1B, MBR1, MBR2, MEE16, NIP2, RDUF1, RDUF2, RFI2, RHA1A, RHA1B, RHA2A, RHA2B, RHA3A, RHA3B, RHB1A, RHC1A, RHC2A, RHF2A, RIE1, RIN2, RIN3, RING1,
RMR1, SGR9, SIS3, XERICO

Protein degradation > peptide tagging > Ubiquitin (UBQ)-anchor addition (ubiquitylation) > UBQ-ligase E3 activities > RING-domain E3 ligase activities > RING-v-type E3 ligase (13):
- AT1G02610 (RING/FYVE/PHD zinc finger superfamily protein)
- AT1G14260 (RING/FYVE/PHD zinc finger superfamily protein)
- AT2G01275 (RING/FYVE/PHD zinc finger superfamily protein)
- AT2G02960 (RING/FYVE/PHD zinc finger superfamily protein)
- AT3G06330 (RING/U-box superfamily protein)
- AT3G09760 (RING/U-box superfamily protein)
- AT3G47550 (RING/FYVE/PHD zinc finger superfamily protein)
- AT5G03180 (RING/U-box superfamily protein)
- AT5G18760 (RING/U-box superfamily protein)
- AT5G38070 (RING/FYVE/PHD zinc finger superfamily protein)
- AT5G60580 (RING/U-box superfamily protein)
- AT5G62460 (RING/FYVE/PHD zinc finger superfamily protein)
- PIT1 (RING/FYVE/PHD zinc finger superfamily protein)

Protein degradation > peptide tagging > Ubiquitin (UBQ)-anchor addition (ubiquitylation) > UBQ-ligase E3 activities > RING-domain E3 ligase activities > SINA-type E3 ligase (14):
AT1G66620, AT1G66630, AT1G66650, AT1G66660, AT2G41980, AT3G13672, AT3G61790, AT5G37870, AT5G37890, AT5G37910, AT5G37930, AT5G53360, AT5G62800, SINAT2

Identifier: 19.4.1.5.3
Parent bin: Protein degradation > peptide tagging > Ubiquitin (UBQ)-anchor addition (ubiquitylation) > UBQ-ligase E3 activities
Child terms with annotated genes: Protein degradation > peptide tagging > Ubiquitin (UBQ)-anchor addition (ubiquitylation) > UBQ-ligase E3 activities > RING-domain E3 ligase activities > RING-C2-type E3 ligase (3); Protein degradation > peptide tagging > Ubiquitin (UBQ)-anchor addition (ubiquitylation) > UBQ-ligase E3 activities > RING-domain E3 ligase activities > RING-HCa-type E3 ligase (31); Protein degradation > peptide tagging > Ubiquitin (UBQ)-anchor addition (ubiquitylation) > UBQ-ligase E3 activities > RING-domain E3 ligase activities > RING-HCb-type E3 ligase (14); Protein degradation > peptide tagging > Ubiquitin (UBQ)-anchor addition (ubiquitylation) > UBQ-ligase E3 activities > RING-domain E3 ligase activities > RING-H2-type E3 ligase (229); Protein degradation > peptide tagging > Ubiquitin (UBQ)-anchor addition (ubiquitylation) > UBQ-ligase E3 activities > RING-domain E3 ligase activities > RING-v-type E3 ligase (13); Protein degradation > peptide tagging > Ubiquitin (UBQ)-anchor addition (ubiquitylation) > UBQ-ligase E3 activities > RING-domain E3 ligase activities > SINA-type E3 ligase (14)
